Organism: Citrus clementina
Source: MapMan bin assignment (PLAZA 5.0)

Subunit 1 (1):
- LOC18048918 (DNA-directed RNA polymerase IV subunit 1)

Subunit 2 (1):
- LOC18048960 (DNA-directed RNA polymerases IV and V subunit 2)

MapMan bin: RNA biosynthesis > DNA-dependent RNA polymerase (Pol) complexes > Pol IV catalytic components
Identifier: 15.1.4
Parent bin: RNA biosynthesis > DNA-dependent RNA polymerase (Pol) complexes
Child terms with annotated genes: RNA biosynthesis > DNA-dependent RNA polymerase (Pol) complexes > Pol IV catalytic components > subunit 1 (1); RNA biosynthesis > DNA-dependent RNA polymerase (Pol) complexes > Pol IV catalytic components > subunit 2 (1)
